One subsystem of 1917870.4 (emmamglass/ProbioticsAndWomensHealth), a genome-scale metabolic model of Clostridium pacaense: 12 reactions and 10 genes.
The model file names no subsystems; reactions are grouped by the subsystem or pathway that their identifiers have in BiGG, VMH, KEGG or MetaCyc, so a group may be only a fragment of its pathway.
Identifiers like cbol:CGC65_26160 are KEGG genes, often of other species, which seem to stand in for this genome's matching genes.

1. Dihydroxy-Acid Dehydratase, EC 4.2.1.9
   2,3-Dihydroxy-3-methylvalerate => H2O + 3MOP  (cytosol)
   Genes: cbol:CGC65_26160 or bpro:PMF13cell1_01840 or cbol:CGC65_04635 or rim:ROI_06880

2. L-Isoleucine:NAD+ oxidoreductase(deaminating), EC 1.4.1.9
   L-Isoleucine + H2O + NAD <=> 3MOP + NADH + NH3 + H+  (cytosol)

3. (R)-2,3-Dihydroxy-3-methylbutanoate hydro-lyase, EC 4.2.1.9
   (2R)-2,3-dihydroxy-3-methylbutanoate => H2O + 3-Methyl-2-oxobutanoate  (cytosol)
   Genes: cbol:CGC65_26160 or bpro:PMF13cell1_01840 or cbol:CGC65_04635 or rim:ROI_06880

4. 2-Isopropylmalate Synthase, EC 2.3.3.13, 4.1.3.12
   H2O + Acetyl-CoA + 3-Methyl-2-oxobutanoate => 2-Isopropylmalate + CoA + H+  (cytosol)
   Genes: cbe:Cbei_2175 or rto:RTO_21930 or acel:acsn021_37080

5. Isopropylmalate Isomerase, EC 4.2.1.33
   2-Isopropylmalate <=> 2-Isopropylmaleate + H2O  (cytosol)
   Genes: mfv:Mfer_0583

6. Isopropylmalate Isomerase, EC 4.2.1.33
   3-Isopropylmalate <=> H2O + 2-Isopropylmaleate  (cytosol)
   Genes: mfv:Mfer_0583

7. (S)-2-acetolactate pyruvate-lyase (carboxylating), EC 2.2.1.6, 4.1.3.18
   2 Pyruvate + H+ => CO2 + (2S)-2-hydroxy-2-methyl-3-oxobutanoate  (cytosol)
   Genes: cbol:CGC65_04640

8. (2R,3S)-3-isopropylmalate:NAD+ oxidoreductase, EC 1.1.1.85
   3-Isopropylmalate + NAD <=> 2-isopropyl-3-oxosuccinate + NADH + H+  (cytosol)
   Genes: cbol:CGC65_04630

9. (R)-2-Methylmalate Hydro-Lyase, EC 4.2.1.35
   D-Citramalate <=> H2O + Citraconate  (cytosol)
   Genes: mfv:Mfer_0583

10. 2-methylmaleate hydratase
   Citraconate + H2O <=> D-erythro-3-Methylmalate  (cytosol)
   Genes: mfv:Mfer_0583

11. (2R,3S)-3-methylmalate:NAD+ oxidoreductase, EC 1.1.1.85
   D-erythro-3-Methylmalate + NAD => NADH + CO2 + 2-Oxobutyrate  (cytosol)
   Genes: cbol:CGC65_04630

12. Acetolactate Synthase, EC 2.2.1.6
   Pyruvate + H+ + 2-Oxobutyrate <=> CO2 + 2-Aceto-2-hydroxybutanoate  (cytosol)
   Genes: cbol:CGC65_04640

Genes: cbol:CGC65_26160, bpro:PMF13cell1_01840, cbol:CGC65_04635, rim:ROI_06880, cbe:Cbei_2175, rto:RTO_21930, acel:acsn021_37080, cbol:CGC65_04640, cbol:CGC65_04630, mfv:Mfer_0583

Subsystem: Valine, leucine and isoleucine biosynthesis